MapMan bin: Chromatin organisation > nucleosome remodeling > other chromatin remodeling activities > Rad54-like group > chromatin remodeling factor (ATRX)
Species: Hordeum vulgare
Database: MapMan bin assignment (PLAZA 5.0)
Identifier: 12.4.8.1.2
Parent bin: Chromatin organisation > nucleosome remodeling > other chromatin remodeling activities > Rad54-like group

Genes assigned to this bin (1):
- Horvu_MOREX_1H01G241500
